# RNA processing > RNA 3'-end processing > snRNA maturation > DSP snRNA processing complex > component DSP1

Organism: Beta vulgaris
Source: MapMan bin assignment (PLAZA 5.0)

Genes assigned to this bin (1):
- EL10Ac2g04300

Identifier: 16.3.2.1.1
Parent bin: RNA processing > RNA 3'-end processing > snRNA maturation > DSP snRNA processing complex
